Organism: Candidatus Aquarickettsia rohweri. Proteins placed by automatic annotation (unreviewed entries).

Sub-pathway: CDP-diacylglycerol from sn-glycerol 3-phosphate
Step 3 of 3: phosphatidate cytidylyltransferase (EC 2.7.7.41). Genes: EIC27_00425 (A0A3R9ZBZ3)
  a 1,2-diacyl-sn-glycero-3-phosphate + CTP + H(+) = a CDP-1,2-diacyl-sn-glycerol + diphosphate [RHEA:16229]

Pathway: CDP-diacylglycerol biosynthesis (phospholipid metabolism) in Candidatus Aquarickettsia rohweri.
